Organism: Flavobacterium swingsii. Proteins placed by automatic annotation (unreviewed entries).

Sub-pathway: 7,8-diaminononanoate from 8-amino-7-oxononanoate (SAM route)
Step 1 of 1: adenosylmethionine--8-amino-7-oxononanoate transaminase (EC 2.6.1.62). Genes: bioA (SAMN05660845_1679, A0A1I0YES6)
  (8S)-8-amino-7-oxononanoate + S-adenosyl-L-methionine = S-adenosyl-4-methylsulfanyl-2-oxobutanoate + (7R,8S)-7,8-diammoniononanoate [RHEA:16861]

Sub-pathway: biotin from 7,8-diaminononanoate
Step 1 of 2: dethiobiotin synthase (EC 6.3.3.3). Genes: bioD (SAMN05660845_1678, A0A1I0YD72)
  (7R,8S)-7,8-diammoniononanoate + CO2 + ATP = (4R,5S)-dethiobiotin + ADP + phosphate + 3 H(+) [RHEA:15805]
Step 2 of 2: biotin synthase (EC 2.8.1.6). Genes: bioB (SAMN05660845_1354, A0A1I0XM73)
  (4R,5S)-dethiobiotin + (sulfur carrier)-SH + 2 reduced [2Fe-2S]-[ferredoxin] + 2 S-adenosyl-L-methionine = (sulfur carrier)-H + biotin + 2 5'-deoxyadenosine + 2 L-methionine + 2 oxidized [2Fe-2S]-[ferredoxin] [RHEA:22060]

Pathway: biotin biosynthesis (cofactor biosynthesis) in Flavobacterium swingsii.
